Organism: Streptomyces pacificus. Proteins placed by automatic annotation (unreviewed entries).

Sub-pathway: FAD from FMN
Step 1 of 1: FAD synthase (EC 2.7.7.2); riboflavin kinase (EC 2.7.1.26). Genes: SCWH03_16140 (A0A6A0ARR8)
  FMN + ATP + H(+) = FAD + diphosphate [RHEA:17237]
  riboflavin + ATP = FMN + ADP + H(+) [RHEA:14357]

Pathway: FAD biosynthesis (cofactor biosynthesis) in Streptomyces pacificus.
